Lipid metabolism > sphingolipid biosynthesis > serine C-palmitoyltransferase complex > catalytic subunit LCB1
Pisum sativum, MapMan bin assignment (PLAZA 5.0)

Identifier: 5.4.1.1
Parent bin: Lipid metabolism > sphingolipid biosynthesis > serine C-palmitoyltransferase complex

Genes assigned to this bin (1):
- Psat2g055640
